Organism: Chlamydomonas reinhardtii
Source: MapMan bin assignment (MapMan 3, JGI v5.5)

Abiotic (1):
- CHLRE_13g590550v5 (uncharacterized protein)

MapMan bin: development > unspecified;stress
Parent bin: development
Child terms with annotated genes: development > unspecified;stress > abiotic (1)
